Methylglyoxal degradation in Candidatus Thiodictyon syntrophicum

Class: Secondary metabolite metabolism. Proteins placed by automatic annotation (unreviewed entries).

Sub-pathway: (R)-lactate from methylglyoxal
Step 1 of 2: lactoylglutathione lyase (EC 4.4.1.5). Genes: THSYN_16780 (A0A2K8UA33)
  (R)-S-lactoylglutathione = methylglyoxal + glutathione [RHEA:19069]
Step 2 of 2: hydroxyacylglutathione hydrolase (EC 3.1.2.6). Genes: gloB (THSYN_23930, A0A2K8UDQ6)
  an S-(2-hydroxyacyl)glutathione + H2O = a 2-hydroxy carboxylate + glutathione + H(+) [RHEA:21864]
